A KEGG organism pathway
Organism: Arsenophonus endosymbiont of Aphis craccivora (Prokaryotes > Bacteria > Enterobacteria > Arsenophonus)
Derived from the reference map by orthology, which does not show that the pathway is active here.

## Reaction sequence 1 (genes listed for only part of it)
(1) D-Glucose 1-phosphate => dTDP-glucose. dTTP + D-Glucose 1-phosphate <=> Diphosphate + dTDP-glucose (R02328, EC 2.7.7.24). Catalysed by glucose-1-phosphate thymidylyltransferase: rfbA (E3U36_04170).
(2) dTDP-glucose => dTDP-4-oxo-6-deoxy-D-glucose. dTDP-glucose <=> dTDP-4-oxo-6-deoxy-D-glucose + H2O (R06513, EC 4.2.1.46). Catalysed by dTDP-glucose 4,6-dehydratase: rfbB (E3U36_04165).
(3) dTDP-4-oxo-6-deoxy-D-glucose => dTDP-4-dehydro-beta-L-rhamnose. Reaction R06514. No gene is listed for this step.
(4) dTDP-4-dehydro-beta-L-rhamnose => dTDP-L-rhamnose. Reaction R02777. No gene is listed for this step.

The pathway described above: Polyketide sugar unit biosynthesis - Arsenophonus endosymbiont of Aphis craccivora
KEGG pathway aed00523
Class: Metabolism > Metabolism of terpenoids and polyketides
